Peptidoglycan biosynthesis in Ruminiclostridium papyrosolvens DSM 2782

Class: Cell wall biogenesis. Proteins placed by automatic annotation (unreviewed entries).

Member: D-alanine--D-alanine ligase (EC 6.3.2.4). Genes: ddl (Cpap_3190, F1TA24), ddl (Cpap_1955, F1TDS6)
  2 D-alanine + ATP = D-alanyl-D-alanine + ADP + phosphate + H(+) [RHEA:11224]
Member: UDP-N-acetylmuramate dehydrogenase (EC 1.3.1.98). Genes: murB (Cpap_4152, F1T8B2)
  UDP-N-acetyl-alpha-D-muramate + NADP(+) = UDP-N-acetyl-3-O-(1-carboxyvinyl)-alpha-D-glucosamine + NADPH + H(+) [RHEA:12248]
Member: glutamate racemase (EC 5.1.1.3). Genes: murI (Cpap_2351, F1TAZ7)
  L-glutamate = D-glutamate [RHEA:12813]
Member: UDP-N-acetylmuramoyl-L-alanine--D-glutamate ligase (EC 6.3.2.9). Genes: murD (Cpap_3174, F1TA08)
  UDP-N-acetyl-alpha-D-muramoyl-L-alanine + D-glutamate + ATP = UDP-N-acetyl-alpha-D-muramoyl-L-alanyl-D-glutamate + ADP + phosphate + H(+) [RHEA:16429]
Member: UDP-N-acetylglucosamine 1-carboxyvinyltransferase (EC 2.5.1.7). Genes: murA (Cpap_2364, F1TB10), murA (Cpap_1952, F1TDS3)
  phosphoenolpyruvate + UDP-N-acetyl-alpha-D-glucosamine = UDP-N-acetyl-3-O-(1-carboxyvinyl)-alpha-D-glucosamine + phosphate [RHEA:18681]
Member: UDP-N-acetylmuramate--L-alanine ligase (EC 6.3.2.8). Genes: murC (Cpap_2543, F1TBI7)
  UDP-N-acetyl-alpha-D-muramate + L-alanine + ATP = UDP-N-acetyl-alpha-D-muramoyl-L-alanine + ADP + phosphate + H(+) [RHEA:23372]
Member: UDP-N-acetylmuramoyl-L-alanyl-D-glutamate--2,6-diaminopimelate ligase (EC 6.3.2.13). Genes: murE (Cpap_1074, F1TG71)
  UDP-N-acetyl-alpha-D-muramoyl-L-alanyl-D-glutamate + meso-2,6-diaminopimelate + ATP = UDP-N-acetyl-alpha-D-muramoyl-L-alanyl-gamma-D-glutamyl-meso-2,6-diaminopimelate + ADP + phosphate + H(+) [RHEA:23676]
Member: peptidoglycan glycosyltransferase (EC 2.4.99.28). Genes: Cpap_0117 (F1TID3)
  [GlcNAc-(1->4)-Mur2Ac(oyl-L-Ala-gamma-D-Glu-L-Lys-D-Ala-D-Ala)](n)-di-trans,octa-cis-undecaprenyl diphosphate + beta-D-GlcNAc-(1->4)-Mur2Ac(oyl-L-Ala-gamma-D-Glu-L-Lys-D-Ala-D-Ala)-di-trans,octa-cis-undecaprenyl diphosphate = [GlcNAc-(1->4)-Mur2Ac(oyl-L-Ala-gamma-D-Glu-L-Lys-D-Ala-D-Ala)](n+1)-di-trans,octa-cis-undecaprenyl diphosphate + di-trans,octa-cis-undecaprenyl diphosphate + H(+) [RHEA:23708]
Member: UDP-N-acetylmuramoyl-tripeptide--D-alanyl-D-alanine ligase (EC 6.3.2.10). Genes: murF (Cpap_1075, F1TG72)
  D-alanyl-D-alanine + UDP-N-acetyl-alpha-D-muramoyl-L-alanyl-gamma-D-glutamyl-meso-2,6-diaminopimelate + ATP = UDP-N-acetyl-alpha-D-muramoyl-L-alanyl-gamma-D-glutamyl-meso-2,6-diaminopimeloyl-D-alanyl-D-alanine + ADP + phosphate + H(+) [RHEA:28374]
Member: phospho-N-acetylmuramoyl-pentapeptide-transferase (EC 2.7.8.13). Genes: mraY (Cpap_1076, F1TG73)
  UDP-N-acetyl-alpha-D-muramoyl-L-alanyl-gamma-D-glutamyl-meso-2,6-diaminopimeloyl-D-alanyl-D-alanine + di-trans,octa-cis-undecaprenyl phosphate = di-trans,octa-cis-undecaprenyl diphospho-N-acetyl-alpha-D-muramoyl-L-alanyl-D-glutamyl-meso-2,6-diaminopimeloyl-D-alanyl-D-alanine + UMP [RHEA:28386]
Member: undecaprenyldiphospho-muramoylpentapeptide beta-N-acetylglucosaminyltransferase (EC 2.4.1.227). Genes: murG (Cpap_1078, F1TG75)
  di-trans,octa-cis-undecaprenyl diphospho-N-acetyl-alpha-D-muramoyl-L-alanyl-D-glutamyl-meso-2,6-diaminopimeloyl-D-alanyl-D-alanine + UDP-N-acetyl-alpha-D-glucosamine = di-trans,octa-cis-undecaprenyl diphospho-[N-acetyl-alpha-D-glucosaminyl-(1->4)]-N-acetyl-alpha-D-muramoyl-L-alanyl-D-glutamyl-meso-2,6-diaminopimeloyl-D-alanyl-D-alanine + UDP + H(+) [RHEA:31227]
Member: lipid II isoglutaminyl synthase (glutamine-hydrolyzing) (EC 6.3.5.13); glutaminase (EC 3.5.1.2). Genes: gatD (Cpap_0658, F1THR9)
  beta-D-GlcNAc-(1->4)-Mur2Ac(oyl-L-Ala-gamma-D-Glu-L-Lys-D-Ala-D-Ala)-di-trans,octa-cis-undecaprenyl diphosphate + L-glutamine + ATP + H2O = beta-D-GlcNAc-(1->4)-Mur2Ac(oyl-L-Ala-D-isoglutaminyl-L-Lys-D-Ala-D-Ala)-di-trans,octa-cis-undecaprenyl diphosphate + L-glutamate + ADP + phosphate + H(+) [RHEA:57928]
  L-glutamine + H2O = L-glutamate + NH4(+) [RHEA:15889]
Member: lipid II isoglutaminyl synthase (glutamine-hydrolyzing) (EC 6.3.5.13). Genes: murT (Cpap_0657, F1THR8)
  beta-D-GlcNAc-(1->4)-Mur2Ac(oyl-L-Ala-gamma-D-Glu-L-Lys-D-Ala-D-Ala)-di-trans,octa-cis-undecaprenyl diphosphate + L-glutamine + ATP + H2O = beta-D-GlcNAc-(1->4)-Mur2Ac(oyl-L-Ala-D-isoglutaminyl-L-Lys-D-Ala-D-Ala)-di-trans,octa-cis-undecaprenyl diphosphate + L-glutamate + ADP + phosphate + H(+) [RHEA:57928]
  beta-D-GlcNAc-(1->4)-Mur2Ac(oyl-L-Ala-gamma-D-O-P-Glu-L-Lys-D-Ala-D-Ala)-di-trans,octa-cis-undecaprenyl diphosphate + NH4(+) = beta-D-GlcNAc-(1->4)-Mur2Ac(oyl-L-Ala-D-isoglutaminyl-L-Lys-D-Ala-D-Ala)-di-trans,octa-cis-undecaprenyl diphosphate + phosphate + H(+) [RHEA:57932]
  beta-D-GlcNAc-(1->4)-Mur2Ac(oyl-L-Ala-gamma-D-Glu-L-Lys-D-Ala-D-Ala)-di-trans,octa-cis-undecaprenyl diphosphate + ATP = beta-D-GlcNAc-(1->4)-Mur2Ac(oyl-L-Ala-gamma-D-O-P-Glu-L-Lys-D-Ala-D-Ala)-di-trans,octa-cis-undecaprenyl diphosphate + ADP [RHEA:59488]
Other members. Genes: Cpap_3526 (F1T9B5), Cpap_3683 (F1T9R9), Cpap_3113 (F1T9U7), Cpap_3151 (F1T9Y5), Cpap_2721 (F1TCC0), murJ (Cpap_1659, F1TEV0), Cpap_1082 (F1TG79), amj (Cpap_0312, F1TGP2), Cpap_0040 (F1TIV4)
